# Pyruvate metabolism - Bacteroides difficilis
KEGG pathway bds00620
Organism: Bacteroides difficilis (Prokaryotes > Bacteria > Bacteroidota > Bacteroides)
Genes are placed on KEGG's reference pathway by orthology. The organism may not use every step.
Only part of this genome's gene assignments is listed here.
Class: Metabolism > Carbohydrate metabolism

Pyruvate oxidation, pyruvate => acetyl-CoA (module M00307, complete in this genome):
1. Pyruvate + Thiamin diphosphate => 2-(alpha-Hydroxyethyl)thiamine diphosphate. Reaction R00014.
2. 2-(alpha-Hydroxyethyl)thiamine diphosphate + Enzyme N6-(lipoyl)lysine => [Dihydrolipoyllysine-residue acetyltransferase] S-acetyldihydrolipoyllysine + Thiamin diphosphate. Reaction R03270.
3. [Dihydrolipoyllysine-residue acetyltransferase] S-acetyldihydrolipoyllysine <=> Acetyl-CoA + Enzyme N6-(dihydrolipoyl)lysine. Reaction R02569.
* Alternative to steps 1-3: Pyruvate => Acetyl-CoA. Pyruvate + CoA + NAD+ <=> Acetyl-CoA + CO2 + NADH + H+ (R00209, EC 1.2.1.104). Catalysed by dihydrolipoyl dehydrogenase: lpdA (ACNOGP_04080), lpdA (ACNOGP_18765). Alternatively: 2 Reduced ferredoxin + Acetyl-CoA + CO2 + 2 H+ <=> 2 Oxidized ferredoxin + Pyruvate + CoA (R01196, EC 1.2.7.1). Catalysed by pyruvate-ferredoxin/flavodoxin oxidoreductase: nifJ (ACNOGP_20265). Alternatively: Pyruvate + CoA + Oxidized flavodoxin <=> Acetyl-CoA + CO2 + Reduced flavodoxin (R10866, EC 1.2.8.1). Catalysed by pyruvate-ferredoxin/flavodoxin oxidoreductase: nifJ.
4. Enzyme N6-(dihydrolipoyl)lysine <=> Enzyme N6-(lipoyl)lysine. Enzyme N6-(dihydrolipoyl)lysine + NAD+ <=> Enzyme N6-(lipoyl)lysine + NADH + H+ (R07618, EC 1.8.1.4). Catalysed by dihydrolipoyl dehydrogenase: lpdA.

Further reactions:
* Pyruvate <=> Phosphoenolpyruvate. ATP + Pyruvate + Orthophosphate <=> AMP + Phosphoenolpyruvate + Diphosphate (R00206, EC 2.7.9.1). Catalysed by pyruvate, orthophosphate dikinase: ppdK (ACNOGP_13740).
* Acetyl-CoA <=> Acetyl phosphate. Acetyl-CoA + Orthophosphate <=> CoA + Acetyl phosphate (R00230, EC 2.3.1.8). Catalysed by phosphate acetyltransferase: pta (ACNOGP_01945).
* Phosphoenolpyruvate => Pyruvate. ATP + Pyruvate <=> ADP + Phosphoenolpyruvate (R00200, EC 2.7.1.40). Catalysed by pyruvate kinase: pyk (ACNOGP_05480).
* Acetyl-CoA + Formate <=> Pyruvate. Acetyl-CoA + Formate <=> CoA + Pyruvate (R00212, EC 2.3.1.54). Catalysed by formate C-acetyltransferase: pflB (ACNOGP_18460).
* Acetyl-CoA => Malonyl-CoA. ATP + Acetyl-CoA + HCO3- <=> ADP + Orthophosphate + Malonyl-CoA (R00742, EC 6.4.1.2). Catalysed by acetyl-CoA carboxylase, biotin carboxylase subunit: accC (ACNOGP_20890).
* Oxaloacetate <=> Phosphoenolpyruvate. ATP + Oxaloacetate <=> ADP + Phosphoenolpyruvate + CO2 (R00341, EC 4.1.1.49). Catalysed by phosphoenolpyruvate carboxykinase (ATP): pckA (ACNOGP_06440).
* Phosphoenolpyruvate => Pyruvate. Nucleoside triphosphate + Pyruvate <=> NDP + Phosphoenolpyruvate (R02320, EC 2.7.1.40). Catalysed by pyruvate kinase: pyk.
* Oxaloacetate => Pyruvate. Oxaloacetate + 2 Sodium cation <=> Pyruvate + CO2 + 2 Sodium cation (R12212, EC 7.2.4.2). Catalysed by carboxybiotin decarboxylase: ACNOGP_20120, ACNOGP_20155.
* (R)-S-Lactoylglutathione => (R)-Lactate. (R)-S-Lactoylglutathione + H2O <=> Glutathione + (R)-Lactate (R01736, EC 3.1.2.6). Catalysed by hydroxyacylglutathione hydrolase: ACNOGP_16520.

Modules complete in this genome:
* Phosphate acetyltransferase-acetate kinase pathway, acetyl-CoA => acetate (M00579)
* Pyruvate oxidation, pyruvate => acetyl-CoA (M00307)
